A KEGG organism pathway
Organism: Oikopleura dioica
Projected from a reference pathway through KEGG orthologs, so not all of it need apply to this organism.
Only part of this genome's gene assignments is listed here.

[Reactions]
* 3-Phospho-D-glyceroyl phosphate => D-Glyceraldehyde 3-phosphate. D-Glyceraldehyde 3-phosphate + Orthophosphate + NAD+ <=> 3-Phospho-D-glyceroyl phosphate + NADH + H+ (R01061, EC 1.2.1.12). Catalysed by glyceraldehyde 3-phosphate dehydrogenase (phosphorylating): 145705098.

Name of this pathway: Carbon fixation in photosynthetic organisms - Oikopleura dioica
KEGG pathway odo00710
Class: Metabolism > Energy metabolism
